Coenzyme F420 biosynthesis in Streptomyces corchorusii

Class: Cofactor biosynthesis. Proteins placed by automatic annotation (unreviewed entries).

Member: 2-phospho-L-lactate transferase (EC 2.7.8.28). Genes: fbiA (AQJ11_42830, A0A101PQF1)
  enolpyruvoyl-2-diphospho-5'-guanosine + 7,8-didemethyl-8-hydroxy-5-deazariboflavin = dehydro coenzyme F420-0 + GMP + H(+) [RHEA:27510]
Member: phosphoenolpyruvate guanylyltransferase (EC 2.7.7.105). Genes: fbiD (AQJ11_21915, A0A101Q8Q7)
  phosphoenolpyruvate + GTP + H(+) = enolpyruvoyl-2-diphospho-5'-guanosine + diphosphate [RHEA:30519]
Member: coenzyme F420-0:L-glutamate ligase (EC 6.3.2.31); coenzyme F420-1:gamma-L-glutamate ligase (EC 6.3.2.34); dehydro coenzyme F420 reductase (EC 1.3.8.17). Genes: fbiB (AQJ11_42825, A0A101PQG3)
  oxidized coenzyme F420-0 + GTP + L-glutamate = oxidized coenzyme F420-1 + GDP + phosphate + H(+) [RHEA:30555]
  oxidized coenzyme F420-1 + GTP + L-glutamate = oxidized coenzyme F420-2 + GDP + phosphate + H(+) [RHEA:30523]
  oxidized coenzyme F420-0 + FMN + H(+) = dehydro coenzyme F420-0 + FMNH2 [RHEA:60360]
